Organism: Solanum tuberosum
Source: PotatoCyc table of 20230103 (computationally predicted pathway/genome database)

Steps:
1. L-aspartate + ATP => L-aspartyl-4-phosphate + ADP (EC 2.7.2.4)
   enzyme: aspartate kinase, encoded by Soltu.DM.01G000350, Soltu.DM.06G021200, Soltu.DM.11G015780
2. L-aspartyl-4-phosphate + NADPH + H+ <=> L-aspartate 4-semialdehyde + phosphate + NADP+ (EC 1.2.1.11)
   enzyme: aspartate-semialdehyde dehydrogenase, encoded by Soltu.DM.01G000360
3. L-aspartate 4-semialdehyde + NAD(P)H + H+ => L-homoserine + NAD(P)+ (EC 1.1.1.3)
   enzyme: homoserine dehydrogenase, encoded by Soltu.DM.06G021200, Soltu.DM.09G017830, Soltu.DM.11G015780, Soltu.DM.11G024150, Soltu.DM.11G024160, Soltu.DM.11G024860, Soltu.DM.11G024910, Soltu.DM.11G025000
4. L-homoserine + ATP => H+ + O-phospho-L-homoserine + ADP (EC 2.7.1.39)
   enzyme: homoserine kinase, encoded by Soltu.DM.01G051910, Soltu.DM.04G004670
5. L-cysteine + O-phospho-L-homoserine => L-cystathionine + phosphate (EC 2.5.1.48)
   no enzyme is linked to this step in the database
6. L-cystathionine => 2-aminoprop-2-enoate + L-homocysteine (EC 4.4.1.8)
   no enzyme is linked to this step in the database
7. 2-aminoprop-2-enoate => 2-iminopropanoate (spontaneous)
8. 2-iminopropanoate + H2O => pyruvate + ammonium (EC 3.5.99.10; spontaneous)
   enzyme: 2-iminopropanoate deaminase, encoded by Soltu.DM.07G026260, Soltu.DM.10G001430
9. 5-methyltetrahydropteroyl tri-L-glutamate + L-homocysteine => tetrahydropteroyl tri-L-glutamate + L-methionine (EC 2.1.1.14)
   enzyme: cobalamin-independent methionine synthase, encoded by StMS1
   enzyme: cobalamin-independent homocysteine transmethylase, encoded by Soltu.DM.01G006220, Soltu.DM.10G025840
   follows step 6
10. pyruvate + L-aspartate 4-semialdehyde => (2S,4S)-4-hydroxy-2,3,4,5-tetrahydrodipicolinate + H2O + H+ (EC 4.3.3.7)
   enzyme: 4-hydroxy-tetrahydrodipicolinate synthase, encoded by Soltu.DM.03G006040, Soltu.DM.10G025270
   follows step 2
11. (2S,4S)-4-hydroxy-2,3,4,5-tetrahydrodipicolinate + NAD(P)H + H+ => (S)-2,3,4,5-tetrahydrodipicolinate + NAD(P)+ + H2O (EC 1.17.1.8)
   enzyme: 4-hydroxy-tetrahydrodipicolinate reductase, encoded by Soltu.DM.01G037820, Soltu.DM.03G016840
12. (S)-2,3,4,5-tetrahydrodipicolinate + L-glutamate + H2O + H+ <=> L,L-diaminopimelate + 2-oxoglutarate (EC 2.6.1.83)
   enzyme: L,L-diaminopimelate aminotransferase, encoded by Soltu.DM.06G028630, Soltu.DM.11G016990
13. L,L-diaminopimelate => meso-diaminopimelate (EC 5.1.1.7)
   enzyme: diaminopimelate epimerase, encoded by Soltu.DM.09G007440, Soltu.DM.09G007470
14. meso-diaminopimelate + H+ => L-lysine + CO2 (EC 4.1.1.20)
   enzyme: diaminopimelate decarboxylase, encoded by Soltu.DM.01G049670
15. O-phospho-L-homoserine + H2O => phosphate + L-threonine (EC 4.2.3.1)
   enzyme: threonine synthase, encoded by Soltu.DM.03G036720, Soltu.DM.06G022410
   follows step 4

Genes (28): Soltu.DM.01G000350, Soltu.DM.06G021200, Soltu.DM.11G015780, Soltu.DM.01G000360, Soltu.DM.09G017830, Soltu.DM.11G024150, Soltu.DM.11G024160, Soltu.DM.11G024860, Soltu.DM.11G024910, Soltu.DM.11G025000, Soltu.DM.01G051910, Soltu.DM.04G004670, Soltu.DM.07G026260, Soltu.DM.10G001430, StMS1, Soltu.DM.01G006220, Soltu.DM.10G025840, Soltu.DM.03G006040, Soltu.DM.10G025270, Soltu.DM.01G037820, Soltu.DM.03G016840, Soltu.DM.06G028630, Soltu.DM.11G016990, Soltu.DM.09G007440, Soltu.DM.09G007470, Soltu.DM.01G049670, Soltu.DM.03G036720, Soltu.DM.06G022410

Pathway name: superpathway of L-lysine, L-threonine and L-methionine biosynthesis II

Identifier: PWY-724
Pathway class: Amino Acid Biosynthesis
Sub-pathways: L-lysine biosynthesis VI; L-homoserine biosynthesis; L-methionine biosynthesis II; L-threonine biosynthesis
Evidence in the reference record: computational

Summary (from the reference record of this pathway):
Summary from MetaCyc: Unlike the microbial aspartate superpathway where O-succinyl-homoserine is the intermediate for methionine biosynthesis from homoserine whereas O-phospho-homoserine is the intermediate for threonine biosynthesis (see superpathway of L-lysine, L-threonine and L-methionine biosynthesis I), plants utilize O-phospho-homoserine for the synthesis of both methionine and threonine. Thus in the plant aspartate superpathway O-phospho-homoserine is the branching point for methione and threonine biosynthesis, whereas in the microbial super pathway homoserine is the branching point.
